Purine nucleoside salvage in Ammonifex thiophilus

Class: Purine metabolism. Proteins placed by automatic annotation (unreviewed entries).

Member: purine-nucleoside phosphorylase (EC 2.4.2.1). Genes: mtnP (DXX99_04730, A0A3D8P581)
  a purine D-ribonucleoside + phosphate = a purine nucleobase + alpha-D-ribose 1-phosphate [RHEA:19805]
